Isopentenyl diphosphate biosynthesis via mevalonate pathway in Diplocarpon coronariae

Class: Isoprenoid biosynthesis. Proteins placed by automatic annotation (unreviewed entries).

Sub-pathway: isopentenyl diphosphate from (R)-mevalonate
Step 1 of 3: mevalonate kinase (EC 2.7.1.36). Genes: B2J93_1736 (A0A218ZCC5)
  (R)-mevalonate + ATP = (R)-5-phosphomevalonate + ADP + H(+) [RHEA:17065]
Step 2 of 3: phosphomevalonate kinase (EC 2.7.4.2). Genes: B2J93_3602 (A0A218Z3F9)
  (R)-5-phosphomevalonate + ATP = (R)-5-diphosphomevalonate + ADP [RHEA:16341]
Step 3 of 3: diphosphomevalonate decarboxylase (EC 4.1.1.33). Genes: B2J93_3267 (A0A218Z8X8)
  (R)-5-diphosphomevalonate + ATP = isopentenyl diphosphate + ADP + CO2 + phosphate [RHEA:23732]

Not placed at a step:
Member: adenine phosphoribosyltransferase (EC 2.4.2.7). Genes: B2J93_5235 (A0A218Z4D7)
  AMP + diphosphate = 5-phospho-alpha-D-ribose 1-diphosphate + adenine [RHEA:16609]
